One subsystem of EMBL GEMs Desulfuribacillus stibiiarsenatis MLFW 2, a genome-scale metabolic model of Desulfuribacillus stibiiarsenatis MLFW 2: 90 reactions and 57 genes.
The model file names no subsystems; reactions are grouped by the subsystem or pathway that their identifiers have in BiGG, VMH, KEGG or MetaCyc, so a group may be only a fragment of its pathway.

reaction | equation | compartment | EC | gene rule | PMID
Adenylate kinase | AMP + ATP ⇌ 2 ADP | cytosol | 2.7.4.3 | WP_069701325.1 | -
Adentylate kinase (GTP) | AMP + GTP ⇌ ADP + GDP | cytosol | 2.7.4.4 | - | -
Adenylate cyclase | ATP → CAMP + Diphosphate | cytosol | 4.6.1.1 | WP_069700993.1 or WP_069702112.1 | -
3',5'-cyclic-nucleotide phosphodiesterase | CAMP + H2O → AMP + H+ | cytosol | 3.1.4.53 | WP_069701015.1 | -
ADPribose diphosphatase | ADPribose + H2O → AMP + 2 H+ + Alpha-D-Ribose 5-phosphate | cytosol | 3.6.1.13 | WP_069701772.1 or WP_069703087.1 | -
ATP amine hydrolysis (spontaneous) | ATP + H+ + H2O → ITP + Ammonium | cytosol | 3.5.4.18 | none (spontaneous) | -
Nucleoside-triphosphatase (ITP) | H2O + ITP → H+ + IDP + Phosphate | cytosol | 3.6.1.5 | WP_069701840.1 or WP_069702444.1 | -
Nucleoside triphosphate pyrophosphorylase (itp) | H2O + ITP → H+ + IMP + Diphosphate | cytosol | 3.6.1.8 | WP_069703328.1 | -
5'-nucleotidase (IMP) | H2O + IMP → Inosine + Phosphate | cytosol | 3.1.3.5 | WP_069702917.1 | -
Purine-nucleoside phosphorylase (Inosine) | Inosine + Phosphate ⇌ Hypoxanthine + Alpha-D-Ribose 1-phosphate | cytosol | 2.4.2.15 | WP_069701779.1 | -
Hypoxanthine dehydrogenase | H2O + Hypoxanthine + Nicotinamide adenine dinucleotide → H+ + Nicotinamide adenine dinucleotide - reduced + Xanthine | cytosol | 1.17.1.4 | WP_069703250.1 or WP_083248499.1 or (WP_069702146.1 and WP_069702147.1 and WP_069702148.1) or (WP_069702146.1 and WP_069702147.1 and WP_069703250.1) or (WP_069702428.1 and WP_069702429.1 and WP_069702430.1) | -
Purine-nucleoside phosphorylase (Xanthosine) | Phosphate + Xanthosine ⇌ Alpha-D-Ribose 1-phosphate + Xanthine | cytosol | 2.4.2.1 | WP_069701779.1 | -
Purine-nucleoside phosphorylase (Adenosine) | Adenosine + Phosphate ⇌ Adenine + Alpha-D-Ribose 1-phosphate | cytosol | 2.4.2.1 | WP_069701779.1 | -
Adenine deaminase | Adenine + H+ + H2O → Hypoxanthine + Ammonium | cytosol | 3.5.4.2 | WP_069703366.1 | -
Hypoxanthine phosphoribosyltransferase (Hypoxanthine) | Hypoxanthine + 5-Phospho-alpha-D-ribose 1-diphosphate → IMP + Diphosphate | cytosol | 2.4.2.8 | WP_069703340.1 | -
Purine-nucleoside phosphorylase (Deoxyinosine) | Deoxyinosine + Phosphate ⇌ 2-Deoxy-D-ribose 1-phosphate + Hypoxanthine | cytosol | 2.4.2.4 | WP_069701779.1 | -
Deoxyuridine phosphorylase | Deoxyuridine + Phosphate ⇌ 2-Deoxy-D-ribose 1-phosphate + Uracil | cytosol | 2.4.2.4 | WP_069701779.1 or WP_069701780.1 | -
Purine-nucleoside phosphorylase (Deoxyadenosine) | Deoxyadenosine + Phosphate ⇌ 2-Deoxy-D-ribose 1-phosphate + Adenine | cytosol | 2.4.2.1 | WP_069701779.1 | -
Purine-nucleoside phosphorylase (Deoxyguanosine) | Deoxyguanosine + Phosphate ⇌ 2-Deoxy-D-ribose 1-phosphate + Guanine | cytosol | 2.4.2.4 | WP_069701779.1 | -
Thymidine phosphorylase | Phosphate + Thymidine ⇌ 2-Deoxy-D-ribose 1-phosphate + Thymine | cytosol | 2.4.2.4 | WP_069701780.1 | -
Guanine deaminase | Guanine + H+ + H2O → Ammonium + Xanthine | cytosol | 3.5.4.3 | WP_069702149.1 | -
Xanthine dehydrogenase | H2O + Nicotinamide adenine dinucleotide + Xanthine → H+ + Nicotinamide adenine dinucleotide - reduced + Urate | cytosol | 1.17.1.4 | WP_069703250.1 or WP_083248499.1 or (WP_069702146.1 and WP_069702147.1 and WP_069702148.1) or (WP_069702146.1 and WP_069702147.1 and WP_069703250.1) or (WP_069702428.1 and WP_069702429.1 and WP_069702430.1) | -
Xanthine phosphoribosyltransferase | 5-Phospho-alpha-D-ribose 1-diphosphate + Xanthine → Diphosphate + Xanthosine 5'-phosphate | cytosol | 2.4.2.8 | WP_069702155.1 or WP_069703319.1 | -
5'-nucleotidase (XMP) | H2O + Xanthosine 5'-phosphate → Phosphate + Xanthosine | cytosol | 3.1.3.5 | WP_069702917.1 | -
Guanine phosphoribosyltransferase | Guanine + 5-Phospho-alpha-D-ribose 1-diphosphate → GMP + Diphosphate | cytosol | 2.4.2.8 | WP_069703000.1 or WP_069703340.1 | -
Guanylate kinase (GMP:ATP) | ATP + GMP ⇌ ADP + GDP | cytosol | 2.7.4.8 | WP_069701831.1 | -
5'-nucleotidase (GMP) | GMP + H2O → Guanosine + Phosphate | cytosol | 3.1.3.5 | WP_069702917.1 | -
Purine-nucleoside phosphorylase (Guanosine) | Guanosine + Phosphate ⇌ Guanine + Alpha-D-Ribose 1-phosphate | cytosol | 2.4.2.15 | WP_069701779.1 | -
Pyrimidine-nucleoside phosphorylase (uracil) | Phosphate + Uridine ⇌ Alpha-D-Ribose 1-phosphate + Uracil | cytosol | 2.4.2.3 | WP_069701780.1 | -
Dihydrouracil dehydrogenase (NAD) | 5,6-dihydrouracil + Nicotinamide adenine dinucleotide ⇌ H+ + Nicotinamide adenine dinucleotide - reduced + Uracil | cytosol | 1.3.1.1 | - | -
Uracil phosphoribosyltransferase | 5-Phospho-alpha-D-ribose 1-diphosphate + Uracil → Diphosphate + UMP | cytosol | 2.4.2.9 | WP_069702260.1 or WP_069702829.1 | -
5'-nucleotidase (UMP) | H2O + UMP → Phosphate + Uridine | cytosol | 3.1.3.5 | WP_069702917.1 | -
Uridine kinase  ATPUridine | ATP + Uridine → ADP + H+ + UMP | cytosol | 2.7.1.48 | WP_069702846.1 | -
UMP kinase | ATP + UMP ⇌ ADP + UDP | cytosol | 2.7.4.4 | WP_069701929.1 or WP_069702874.1 | -
Uridine kinase (GTP:Uridine) | GTP + Uridine → GDP + H+ + UMP | cytosol | 2.7.1.48 | WP_069702846.1 | -
Adenine phosphoribosyltransferase | Adenine + 5-Phospho-alpha-D-ribose 1-diphosphate → AMP + Diphosphate | cytosol | 2.4.2.8 | WP_069703000.1 | -
Cytidylate kinase (CMP) | ATP + CMP ⇌ ADP + CDP | cytosol | 2.7.4.25 | WP_069702874.1 | -
Nucleoside-diphosphate kinase (ATP:CDP) | ATP + CDP ⇌ ADP + CTP | cytosol | 2.7.4.6 | WP_069701995.1 | -
Nucleoside-triphosphatase (CTP) | CTP + H2O → CDP + H+ + Phosphate | cytosol | 3.6.1.5 | WP_069701840.1 or WP_069702444.1 | -
Ribonucleoside-diphosphate reductase (CDP) | CDP + Reduced thioredoxin → DCDP + H2O + Oxidized thioredoxin | cytosol | 1.17.4.1 | WP_069701723.1 or WP_069703085.1 | -
Cytidylate kinase (dCMP) | ATP + DCMP ⇌ ADP + DCDP | cytosol | 2.7.4.25 | WP_069702874.1 | -
Nucleoside-diphosphate kinase (ATP:dCDP) | ATP + DCDP ⇌ ADP + DCTP | cytosol | 2.7.4.6 | WP_069701995.1 | -
Nucleoside triphosphate pyrophosphorylase (dctp) | DCTP + H2O → DCMP + H+ + Diphosphate | cytosol | 3.6.1.65 | WP_069703087.1 or WP_069703328.1 | -
5'-nucleotidase (dCMP) | DCMP + H2O → Deoxycytidine + Phosphate | cytosol | 3.1.3.89 | WP_069702917.1 or WP_083248277.1 | -
Deoxycytidine deaminase | Deoxycytidine + H+ + H2O → Deoxyuridine + Ammonium | cytosol | 3.5.4.5 | WP_069701390.1 | -
Nucleoside triphosphate pyrophosphorylase (ctp) | CTP + H2O → CMP + H+ + Diphosphate | cytosol | 3.6.1.8 | WP_069703328.1 | -
Ribonucleoside triphosphate reductase  CTP | CTP + Reduced thioredoxin → DCTP + H2O + Oxidized thioredoxin | cytosol | 1.17.4.2 | WP_069700775.1 | -
Diguanylate cyclase | 2 GTP → 2 Diphosphate + Cyclic diguanosine monophosphate | cytosol | - | WP_069700732.1 or WP_069701140.1 or WP_069701270.1 or WP_069701697.1 or WP_069702051.1 or WP_069702561.1 or WP_069702632.1 or WP_069702676.1 or WP_069703034.1 or WP_069703220.1 or WP_069703311.1 or WP_083248456.1 or WP_083248484.1 | -
GTP amine hydrolysis (spontaneous) | GTP + H+ + H2O → Ammonium + XTP | cytosol | - | none (spontaneous) | -
Nucleoside triphosphate pyrophosphorylase (xtp) | H2O + XTP → H+ + Diphosphate + Xanthosine 5'-phosphate | cytosol | 3.6.1.66 | WP_069703412.1 | -
Guanylate cyclase | GTP → 3',5'-Cyclic GMP + Diphosphate | cytosol | 4.6.1.2 | WP_069700993.1 | -
3',5'-cyclic-nucleotide phosphodiesterase | 3',5'-Cyclic GMP + H2O → GMP + H+ | cytosol | 3.1.4.35 | WP_069701015.1 | -
Linear diguanylate phosphodiesterase | H2O + 5-Phosphoguanylyl(3->5)guanosine → 2 GMP + H+ | cytosol | - | - | -
Nucleoside-diphosphate kinase (ATP:GDP) | ATP + GDP ⇌ ADP + GTP | cytosol | 2.7.4.6 | WP_069701995.1 | -
Nucleoside-diphosphate kinase (ATP:UDP) | ATP + UDP ⇌ ADP + UTP | cytosol | 2.7.4.6 | WP_069701995.1 | -
Nucleoside triphosphate pyrophosphorylase (utp) | H2O + UTP → H+ + Diphosphate + UMP | cytosol | 3.6.1.8 | WP_069703328.1 | -
Ribonucleoside triphosphate reductase  UTP | Reduced thioredoxin + UTP → DUTP + H2O + Oxidized thioredoxin | cytosol | 1.17.4.2 | WP_069700775.1 | -
DUTP diphosphatase | DUTP + H2O → DUMP + H+ + Diphosphate | cytosol | 3.6.1.23 | WP_069701950.1 or WP_069703087.1 | -
5'-nucleotidase (dUMP) | DUMP + H2O → Deoxyuridine + Phosphate | cytosol | 3.1.3.89 | WP_069702917.1 or WP_083248277.1 | -
Uridylate kinase (dUMP) | ATP + DUMP ⇌ ADP + DUDP | cytosol | 2.7.4.9 | WP_069701929.1 or WP_069702874.1 | -
Nucleoside-diphosphate kinase (ATP:dUDP) | ATP + DUDP ⇌ ADP + DUTP | cytosol | 2.7.4.6 | WP_069701995.1 | -
Nicotinate-nucleotide adenylyltransferase | ATP + H+ + Nicotinate D-ribonucleotide ⇌ Deamino-NAD+ + Diphosphate | cytosol | 2.7.7.18 | WP_083248474.1 | -
5'-nucleotidase (CMP) | CMP + H2O → Cytidine + Phosphate | cytosol | 3.1.3.91 | WP_069702917.1 | -
Cytidine deaminase | Cytidine + H+ + H2O → Ammonium + Uridine | cytosol | 3.5.4.5 | WP_069701390.1 | -
Cytidine kinase (GTP) | Cytidine + GTP → CMP + GDP + H+ | cytosol | 2.7.1.48 | WP_069702846.1 | -
5'-nucleotidase (AMP) | AMP + H2O → Adenosine + Phosphate | cytosol | 3.1.3.5 | WP_069702917.1 | -
Nucleoside-triphosphatase (GTP) | GTP + H2O → GDP + H+ + Phosphate | cytosol | 3.6.5.6 | WP_069701840.1 or WP_069702444.1 | -
Nucleoside triphosphate pyrophosphorylase (gtp) | GTP + H2O → GMP + H+ + Diphosphate | cytosol | 3.6.1.8 | WP_069703328.1 | -
Nucleoside triphosphate pyrophosphorylase (atp) | ATP + H2O → AMP + H+ + Diphosphate | cytosol | 3.6.1.8 | WP_069703328.1 | -
Ribonucleoside-diphosphate reductase (ADP) | ADP + Reduced thioredoxin → DADP + H2O + Oxidized thioredoxin | cytosol | 1.17.4.1 | WP_069701723.1 or WP_069703085.1 | -
Deoxyadenylate kinase | ATP + DAMP ⇌ ADP + DADP | cytosol | 2.7.4.3 | WP_069700642.1 or WP_069701325.1 | -
Nucleoside-diphosphate kinase (ATP:dADP) | ATP + DADP ⇌ ADP + DATP | cytosol | 2.7.4.6 | WP_069701995.1 | -
DATP amine hydrolysis (spontaneous) | DATP + H+ + H2O → DITP + Ammonium | cytosol | - | none (spontaneous) | -
Nucleoside triphosphate pyrophosphorylase (ditp) | DITP + H2O → DIMP + H+ + Diphosphate | cytosol | 3.6.1.66 | WP_069703328.1 or WP_069703412.1 | -
5'-nucleotidase (dIMP) | DIMP + H2O → Deoxyinosine + Phosphate | cytosol | - | WP_083248277.1 | -
Nucleoside triphosphate pyrophosphorylase (datp) | DATP + H2O → DAMP + H+ + Diphosphate | cytosol | 3.6.1.19 | WP_069703328.1 | -
5'-nucleotidase (dAMP) | DAMP + H2O → Deoxyadenosine + Phosphate | cytosol | 3.1.3.89 | WP_069702917.1 or WP_083248277.1 | -
Ribonucleoside-diphosphate reductase (GDP) | GDP + Reduced thioredoxin → DGDP + H2O + Oxidized thioredoxin | cytosol | 1.17.4.1 | WP_069701723.1 or WP_069703085.1 | -
Deoxyguanylate kinase (dGMP:ATP) | ATP + DGMP ⇌ ADP + DGDP | cytosol | 2.7.4.8 | WP_069701831.1 | -
Nucleoside-diphosphate kinase (ATP:dGDP) | ATP + DGDP ⇌ ADP + DGTP | cytosol | 2.7.4.6 | WP_069701995.1 | -
Nucleoside triphosphate pyrophosphorylase (dgtp) | DGTP + H2O → DGMP + H+ + Diphosphate | cytosol | 3.6.1.19 | WP_069703328.1 | -
5'-nucleotidase (dGMP) | DGMP + H2O → Deoxyguanosine + Phosphate | cytosol | 3.1.3.89 | WP_069702917.1 or WP_083248277.1 | -
Nucleoside triphosphate tripolyhydrolase | DGTP + H2O → Deoxyguanosine + Inorganic triphosphate | cytosol | 3.1.5.1 | WP_083248259.1 | -
Ribonucleoside-diphosphate reductase (UDP) | Reduced thioredoxin + UDP → DUDP + H2O + Oxidized thioredoxin | cytosol | 1.17.4.1 | WP_069701723.1 or WP_069703085.1 | -
Ribonucleoside triphosphate reductase  ATP | ATP + Reduced thioredoxin → DATP + H2O + Oxidized thioredoxin | cytosol | 1.17.4.2 | WP_069700775.1 | -
Ribonucleoside triphosphate reductase  GTP | GTP + Reduced thioredoxin → DGTP + H2O + Oxidized thioredoxin | cytosol | 1.17.4.2 | WP_069700775.1 | -
DTMP kinase | ATP + DTMP ⇌ ADP + DTDP | cytosol | 2.7.4.9 | WP_069703304.1 | -
Nucleoside-diphosphate kinase (ATP:dTDP) | ATP + DTDP ⇌ ADP + DTTP | cytosol | 2.7.4.6 | WP_069701995.1 | -
Nucleoside triphosphate pyrophosphorylase (dttp) | DTTP + H2O → DTMP + H+ + Diphosphate | cytosol | 3.6.1.19 | WP_069703087.1 or WP_069703328.1 | -
5'-nucleotidase (dTMP) | DTMP + H2O → Phosphate + Thymidine | cytosol | 3.1.3.89 | WP_069702917.1 or WP_083248277.1 | -

Subsystem: Nucleotide Salvage Pathway